Organism: Lacticaseibacillus sharpeae JCM 1186 = DSM 20505. Proteins placed by automatic annotation (unreviewed entries).

Member: glucose-6-phosphate isomerase (EC 5.3.1.9). Genes: pgi (FC18_GL002255, A0A0R1ZSZ6)
  alpha-D-glucose 6-phosphate = beta-D-fructose 6-phosphate [RHEA:11816]
Member: triose-phosphate isomerase (EC 5.3.1.1). Genes: tpiA (FC18_GL001949, A0A0R1ZPV9)
  D-glyceraldehyde 3-phosphate = dihydroxyacetone phosphate [RHEA:18585]
Member: phosphoenolpyruvate carboxykinase (ATP) (EC 4.1.1.49). Genes: FC18_GL002361 (A0A0R1ZJW6)
  oxaloacetate + ATP = phosphoenolpyruvate + ADP + CO2 [RHEA:18617]

Pathway: gluconeogenesis (carbohydrate biosynthesis) in Lacticaseibacillus sharpeae JCM 1186 = DSM 20505.
